Pathway: Arginine and proline metabolism - Thalassoporum mexicanum
KEGG pathway pseu00330
Organism: Thalassoporum mexicanum (Prokaryotes > Bacteria > Cyanobacteriota > Thalassoporum)
Derived from the reference map by orthology, which does not show that the pathway is active here.
Class: Metabolism > Amino acid metabolism

Proline biosynthesis, glutamate => proline (module M00015, complete in this genome):
Step 1: L-Glutamate => L-Glutamyl 5-phosphate. ATP + L-Glutamate <=> ADP + L-Glutamyl 5-phosphate (R00239, EC 2.7.2.11). Catalysed by glutamate 5-kinase: Pse7367_3175.
Step 2: L-Glutamyl 5-phosphate => L-Glutamate 5-semialdehyde. L-Glutamate 5-semialdehyde + Orthophosphate + NADP+ <=> L-Glutamyl 5-phosphate + NADPH + H+ (R03313, EC 1.2.1.41). Catalysed by glutamate-5-semialdehyde dehydrogenase: Pse7367_2213, Pse7367_2405.
Step 3: L-Glutamate 5-semialdehyde <=> (S)-1-Pyrroline-5-carboxylate. L-Glutamate 5-semialdehyde <=> (S)-1-Pyrroline-5-carboxylate + H2O (R03314). Non-enzymatic.
Step 4: (S)-1-Pyrroline-5-carboxylate <=> L-Proline. L-Proline + NADP+ <=> (S)-1-Pyrroline-5-carboxylate + NADPH + H+ (R01251, EC 1.5.1.2). Catalysed by pyrroline-5-carboxylate reductase: Pse7367_1765.

Proline degradation, proline => glutamate (module M00970, complete in this genome):
Step 1: L-Proline => (S)-1-Pyrroline-5-carboxylate. L-Proline + Quinone <=> (S)-1-Pyrroline-5-carboxylate + Hydroquinone (R01253, EC 1.5.5.2). Catalysed by RHH-type transcriptional regulator, proline utilization regulon repressor / proline dehydrogenase / delta 1-pyrroline-5-carboxylate dehydrogenase: Pse7367_0890.
Step 2: (S)-1-Pyrroline-5-carboxylate <=> L-Glutamate 5-semialdehyde. L-Glutamate 5-semialdehyde <=> (S)-1-Pyrroline-5-carboxylate + H2O (R03314). Non-enzymatic.
Step 3: L-Glutamate 5-semialdehyde => L-Glutamate. L-Glutamate 5-semialdehyde + NADP+ + H2O <=> L-Glutamate + NADPH + H+ (R13148, EC 1.2.1.88). Catalysed by RHH-type transcriptional regulator, proline utilization regulon repressor / proline dehydrogenase / delta 1-pyrroline-5-carboxylate dehydrogenase: Pse7367_0890.

Polyamine biosynthesis, arginine => agmatine => putrescine => spermidine (module M00133, partly present):
Step 1: L-Arginine => Agmatine. L-Arginine <=> Agmatine + CO2 (R00566, EC 4.1.1.19). Catalysed by arginine decarboxylase: Pse7367_0331.
Step 2: Agmatine => Putrescine. Reaction R01157. No gene is listed for this step.
Step 3: New starting compound: S-Adenosyl-L-methionine => S-Adenosylmethioninamine. S-Adenosyl-L-methionine + H+ <=> S-Adenosylmethioninamine + CO2 (R00178, EC 4.1.1.50). Catalysed by S-adenosylmethionine decarboxylase: Pse7367_2517.
Step 4: S-Adenosylmethioninamine + Putrescine => Spermidine. S-Adenosylmethioninamine + Putrescine <=> 5'-Methylthioadenosine + Spermidine (R01920, EC 2.5.1.16). Catalysed by spermidine synthase: Pse7367_2516, Pse7367_3090.

Further reactions:
N4-Acetylaminobutanal => 4-Acetamidobutanoate. N4-Acetylaminobutanal + NAD+ + H2O <=> 4-Acetamidobutanoate + NADH + H+ (R05050, EC 1.2.1.3). Catalysed by aldehyde dehydrogenase (NAD+): Pse7367_2269.
(S)-1-Pyrroline-5-carboxylate <=> L-Proline. L-Proline + NAD+ <=> (S)-1-Pyrroline-5-carboxylate + NADH + H+ (R01248, EC 1.5.1.2). Catalysed by pyrroline-5-carboxylate reductase: Pse7367_1765.
L-Arginine => L-Ornithine. L-Arginine + 2 H2O <=> L-Ornithine + CO2 + 2 Ammonia (R13308, EC 3.5.3.27). Catalysed by arginine dihydrolase / ornithine cyclodeaminase: Pse7367_1615.
Agmatine => N-Carbamoylputrescine. Agmatine + H2O <=> N-Carbamoylputrescine + Ammonia (R01416, EC 3.5.3.12). Catalysed by agmatine deiminase: Pse7367_3091.
N-Carbamoylputrescine => Putrescine. N-Carbamoylputrescine + H2O <=> Putrescine + CO2 + Ammonia (R01152, EC 3.5.1.53). Catalysed by N-carbamoylputrescine amidase: Pse7367_2954.
4-Aminobutyraldehyde => 4-Aminobutanoate. 4-Aminobutyraldehyde + NADP+ + H2O <=> 4-Aminobutanoate + NADPH + H+ (R01986, EC 1.2.1.3). Catalysed by aldehyde dehydrogenase (NAD+): Pse7367_2269.
4-Aminobutyraldehyde => 4-Aminobutanoate. 4-Aminobutyraldehyde + NAD+ + H2O <=> 4-Aminobutanoate + NADH + H+ (R02549, EC 1.2.1.3). Catalysed by aldehyde dehydrogenase (NAD+): Pse7367_2269.
Creatinine <=> Creatine. Creatinine + H2O <=> Creatine (R01884, EC 3.5.2.10). Catalysed by creatinine amidohydrolase: Pse7367_2764.
Creatinine => N-Methylhydantoin. Creatinine + H2O <=> N-Methylhydantoin + Ammonia (R02922, EC 3.5.4.21). Catalysed by cytosine/creatinine deaminase: Pse7367_0088.
L-Glutamate 5-semialdehyde => L-Glutamate. L-Glutamate 5-semialdehyde + NAD+ + H2O <=> L-Glutamate + NADH + H+ (R00245, EC 1.2.1.88). Catalysed by RHH-type transcriptional regulator, proline utilization regulon repressor / proline dehydrogenase / delta 1-pyrroline-5-carboxylate dehydrogenase: Pse7367_0890.
(S)-1-Pyrroline-5-carboxylate => L-Glutamate. (S)-1-Pyrroline-5-carboxylate + NAD+ + 2 H2O <=> L-Glutamate + NADH + H+ (R00707, EC 1.2.1.88). Catalysed by RHH-type transcriptional regulator, proline utilization regulon repressor / proline dehydrogenase / delta 1-pyrroline-5-carboxylate dehydrogenase: Pse7367_0890.
L-1-Pyrroline-3-hydroxy-5-carboxylate => Hydroxyproline. Hydroxyproline + NAD+ <=> L-1-Pyrroline-3-hydroxy-5-carboxylate + NADH + H+ (R03291, EC 1.5.1.2). Catalysed by pyrroline-5-carboxylate reductase: Pse7367_1765.
L-1-Pyrroline-3-hydroxy-5-carboxylate => Hydroxyproline. Hydroxyproline + NADP+ <=> L-1-Pyrroline-3-hydroxy-5-carboxylate + NADPH + H+ (R03293, EC 1.5.1.2). Catalysed by pyrroline-5-carboxylate reductase: Pse7367_1765.
L-4-Hydroxyglutamate semialdehyde => L-erythro-4-Hydroxyglutamate. L-erythro-4-Hydroxyglutamate + NADH + H+ <=> L-4-Hydroxyglutamate semialdehyde + NAD+ + H2O (R05051, EC 1.2.1.88). Catalysed by RHH-type transcriptional regulator, proline utilization regulon repressor / proline dehydrogenase / delta 1-pyrroline-5-carboxylate dehydrogenase: Pse7367_0890.
L-erythro-4-Hydroxyglutamate => (4R)-4-Hydroxy-2-oxoglutarate. L-erythro-4-Hydroxyglutamate + 2-Oxoglutarate <=> (4R)-4-Hydroxy-2-oxoglutarate + L-Glutamate (R05052, EC 2.6.1.1). Catalysed by aspartate aminotransferase: Pse7367_0814.
L-1-Pyrroline-3-hydroxy-5-carboxylate => L-erythro-4-Hydroxyglutamate. L-1-Pyrroline-3-hydroxy-5-carboxylate + NAD+ + 2 H2O <=> L-erythro-4-Hydroxyglutamate + NADH + H+ (R04444, EC 1.2.1.88). Catalysed by RHH-type transcriptional regulator, proline utilization regulon repressor / proline dehydrogenase / delta 1-pyrroline-5-carboxylate dehydrogenase: Pse7367_0890.
L-1-Pyrroline-3-hydroxy-5-carboxylate => L-erythro-4-Hydroxyglutamate. L-1-Pyrroline-3-hydroxy-5-carboxylate + NADP+ + 2 H2O <=> L-erythro-4-Hydroxyglutamate + NADPH + H+ (R04445, EC 1.2.1.88). Catalysed by RHH-type transcriptional regulator, proline utilization regulon repressor / proline dehydrogenase / delta 1-pyrroline-5-carboxylate dehydrogenase: Pse7367_0890.
L-Ornithine <=> L-Proline. L-Ornithine <=> L-Proline + Ammonia (R00671, EC 4.3.1.12). Catalysed by arginine dihydrolase / ornithine cyclodeaminase: Pse7367_1615.
Peptide => L-Proline. Peptide + H2O <=> L-Proline + Peptide (R00135, EC 3.4.11.5). Catalysed by proline iminopeptidase: Pse7367_0528.

Compounds on the reference map, across all species:
Peptide; S-Adenosyl-L-methionine; Pyruvate; L-Glutamate; Glyoxylate; L-Arginine; L-Ornithine; Urea; Putrescine; L-Proline; Agmatine; Sarcosine; p-Coumaroyl-CoA; Creatine; Spermidine; 4-Aminobutanoate; Feruloyl-CoA; 5-Aminopentanoate; N-Carbamoylputrescine; L-Aspartate 4-semialdehyde; Nitric oxide; 4-Aminobutyraldehyde; Guanidinoacetate; Spermine; D-Proline; Creatinine; Homocarnosine; 1,3-Diaminopropane; 4-Guanidinobutanoate; N-Carbamoylsarcosine; 5-Amino-2-oxopentanoic acid; S-Adenosylmethioninamine; Hydroxyproline; L-Glutamate 5-semialdehyde; N-Acetyl-L-glutamate 5-semialdehyde; Nopaline; Phosphocreatine; N-Methylhydantoin; 4-Guanidinobutanal; N-Acetylputrescine; 4-Acetamidobutanoate; 4-Guanidinobutanamide; Phosphoguanidinoacetate; L-Glutamyl 5-phosphate; N2-Succinyl-L-arginine; Norspermidine; N2-Succinyl-L-ornithine; 1-Pyrroline-2-carboxylate; 5-Guanidino-2-oxopentanoate; (S)-1-Pyrroline-5-carboxylate; Octopine; L-1-Pyrroline-3-hydroxy-5-carboxylate; trans-3-Hydroxy-L-proline; N-Succinyl-L-glutamate; N-Succinyl-L-glutamate 5-semialdehyde; N(omega)-Hydroxyarginine; N4-Acetylaminobutanal; L-4-Hydroxyglutamate semialdehyde; L-Arginine phosphate; (4R)-4-Hydroxy-2-oxoglutarate; L-erythro-4-Hydroxyglutamate; Feruloylputrescine; gamma-L-Glutamylputrescine; gamma-Glutamyl-gamma-aminobutyraldehyde; 4-(L-gamma-Glutamylamino)butanoate; Carboxyspermidine; Carboxynorspermidine; p-Coumaroylputrescine; cis-3-Hydroxy-L-proline

Modules complete in this genome:
Proline biosynthesis, glutamate => proline (M00015)
Proline degradation, proline => glutamate (M00970)

Related pathways:
Citrate cycle (TCA cycle); Arginine biosynthesis; Alanine, aspartate and glutamate metabolism; Glycine, serine and threonine metabolism; Cysteine and methionine metabolism; Lysine degradation; beta-Alanine metabolism; D-Amino acid metabolism; Glutathione metabolism; Glyoxylate and dicarboxylate metabolism; Butanoate metabolism; Pantothenate and CoA biosynthesis
